Valine, leucine and isoleucine degradation in Pseudomonas saudiphocaensis 20 BN
Subsystem of EMBL GEMs Pseudomonas saudiphocaensis 20 BN, a genome-scale metabolic model of Pseudomonas saudiphocaensis 20 BN. It holds 5 reactions and 2 genes.
The model file names no subsystems; reactions are grouped by the subsystem or pathway that their identifiers have in BiGG, VMH, KEGG or MetaCyc, so a group may be only a fragment of its pathway.

- H2O + 2-Methylprop-2-enoyl-CoA => (S)-3-Hydroxyisobutyryl-CoA in the cytosol. 3-hydroxyacyl-CoA dehydratase (3-hydroxyisobutyryl-CoA) (mitochondria) (EC 4.2.1.17), no gene assigned.
- H2O + Trans-2-Methylbut-2-enoyl-CoA <=> (S)-3-Hydroxy-2-methylbutyryl-CoA in the cytosol. 2 Methylprop 2 enoyl CoA  2 Methylbut 2 enoyl CoA (EC 4.2.1.17), encoded by WP_037026225.1.
- NAD+ + (S)-3-Hydroxy-2-methylbutyryl-CoA <=> H+ + NADH + 2-Methyl-3-acetoacetyl-CoA in the cytosol. 3 hydroxyacyl CoA dehydrogenase  2 Methylacetoacetyl CoA (EC 1.1.1.35), no gene assigned.
- CoA + 2-Methyl-3-acetoacetyl-CoA => Acetyl-CoA + Propanoyl-CoA in the cytosol. 2-Methylacetyl-CoA thiolase (EC 2.3.1.9), encoded by WP_037024918.1.
- (S)-3-Methyl-2-oxopentanoate + CoA + NAD+ => CO2 + NADH + 2-Methylbutanoyl-CoA in the cytosol. 2-oxoisovalerate dehydrogenase (acylating; 3-methyl-2-oxopentanoate) (EC 1.2.1.25), no gene assigned.

Genes: WP_037026225.1, WP_037024918.1